Lipid metabolism > glycerolipid biosynthesis > triacylglycerol > phospholipid:diacylglycerol acyltransferase activities
Panicum hallii, MapMan bin assignment (PLAZA 5.0)

Identifier: 5.2.3.2
Parent bin: Lipid metabolism > glycerolipid biosynthesis > triacylglycerol
Child terms with annotated genes: Lipid metabolism > glycerolipid biosynthesis > triacylglycerol > phospholipid:diacylglycerol acyltransferase activities > phospholipid:diacylglycerol acyltransferase (PDAT) (1)

Lipid metabolism > glycerolipid biosynthesis > triacylglycerol > phospholipid:diacylglycerol acyltransferase activities > phospholipid:diacylglycerol acyltransferase (PDAT) (1):
- Pahal.2G282700
